A KEGG organism pathway
Organism: Tuanshanicoccus yangjingiae (Prokaryotes > Bacteria > Bacilli > Tuanshanicoccus)
Derived from the reference map by orthology, which does not show that the pathway is active here.
Only part of this genome's gene assignments is listed here.

## Genes
  cysE (JDW14_03425): serine O-acetyltransferase [K00640; EC 2.3.1.30]
  JDW14_00140: undecaprenyl/decaprenyl-phosphate alpha-N-acetylglucosaminyl 1-phosphate transferase [K02851; EC 2.7.8.33, 2.7.8.35]

This pathway is Exopolysaccharide biosynthesis - Tuanshanicoccus yangjingiae.
KEGG pathway tya00543
Class: Metabolism > Glycan biosynthesis and metabolism

Extracellular polysaccharides or exopolysaccharides (EPS) are diverse macromolecules synthesized by microorganisms and secreted into the surrounding environment. Major parts of biofilms for bacterial communities are formed by exopolysaccharides, such as colonic acid, alginate, Psl polysaccharide, poly-N-acetyl-glucosamine and vibrio polysaccharide. Other examples of EPSs include amylovoran and stewartan in plant-pathogenic bacteria, as well as industrially used xanthan.
